Organism: Triticum turgidum
Source: MapMan bin assignment (PLAZA 5.0)

Genes assigned to this bin (10):
TRITD7Bv1G093310, TRITD2Av1G181160, TRITD4Av1G149350, TRITD5Av1G115560, TRITD5Bv1G097230, TRITD4Bv1G046890, TRITD2Bv1G148890, TRITD7Av1G131530, TRITD4Bv1G059160, TRITD4Av1G144010

MapMan bin: Phytohormone action > strigolactone > perception and signal transduction > signal modulator (SMXL)
Identifier: 11.9.2.3
Parent bin: Phytohormone action > strigolactone > perception and signal transduction
